Organism: Novilysobacter ciconiae. Proteins placed by automatic annotation (unreviewed entries).

Member: diguanylate cyclase (EC 2.7.7.65). Genes: INQ41_08975 (A0A7S6UEK2)
  2 GTP = 3',3'-c-di-GMP + 2 diphosphate [RHEA:24898]

Pathway: 3',5'-cyclic di-GMP biosynthesis (purine metabolism) in Novilysobacter ciconiae.
